MapMan bin: Chromatin organisation > DNA methylation > RNA-independent DNA methylation > ASI1-AIPP1-EDM2 chromatin silencing regulator complex > component AIPP1/EDM3
Species: Beta vulgaris subsp. vulgaris
Database: MapMan bin assignment (MapMan store resource 534)
Identifier: 12.5.2.5.2
Parent bin: Chromatin organisation > DNA methylation > RNA-independent DNA methylation > ASI1-AIPP1-EDM2 chromatin silencing regulator complex

Genes assigned to this bin (2):
- bv5_121810_corx
- bv5_118610_psgn
